EMBL GEMs Colwellia aestuarii KCTC 12480, a genome-scale metabolic model of Colwellia aestuarii KCTC 12480: subsystems with one or two reactions
The model file names no subsystems; reactions are grouped by the subsystem or pathway that their identifiers have in BiGG, VMH, KEGG or MetaCyc, so a group may be only a fragment of its pathway.

PHAs Metabolism
1. 3 Hydroxyacyl ACPCoA Transacylase (3HAACOAT60)
   (R)-3-Hydroxyhexanoyl-[acyl-carrier protein] + CoA ⇌ Acyl carrier protein + (R)-Hydroxyhexanoyl-CoA  (cytosol)
2. 3R  3 Hydroxyacyl CoANADP oxidoreductase (RHACOAR60), EC 1.1.1.36
   3-Oxohexanoyl-CoA + H+ + NADPH ⇌ NADP+ + (R)-Hydroxyhexanoyl-CoA  (cytosol)

Urea cycle and metabolism of amino groups
1. 4-Aminobutyraldehyde:NAD+ oxidoreductase (4ABUTD), EC 1.2.1.3
   4-Aminobutanal + H2O + NADP+ → 4-Aminobutanoate + 2 H+ + NADPH  (cytosol)
   Genes: WP_077287107.1

Lipids
1. Acetyl CoA C acyltransferase  decanoyl CoA (ACACT5r_1), EC 2.3.1.16
   Acetyl-CoA + Decanoyl CoA ⇌ 3-Oxododecanoyl-CoA + CoA  (cytosol)
2. Acyl CoA dehydrogenase  decanoyl CoA (ACOAD4_1), EC 1.1.1, 1.3.99.3
   NAD+ + Decanoyl CoA ⇌ Trans-Dec-2-enoyl-CoA + H+ + NADH  (cytosol)

Aminosugars metabolism
1. Phosphoacetylglucosamine mutase (ACGAMPM), EC 5.4.2.3
   N-Acetyl-D-glucosamine 6-phosphate ⇌ N-Acetyl-D-glucosamine 1-phosphate  (cytosol)

Carbohydrate Metabolism
1. Acetolactate decarboxylase (ACLDC), EC 4.1.1.5
   (S)-2-Acetolactate + H+ → CO2 + R Acetoin  (cytosol)

Fatty Acid Degradation
1. Acyl-CoA dehydrogenase (hexanoyl-CoA) (ACOAD2), EC 1.3.1.44
   H+ + Trans-Hex-2-enoyl-CoA + NADH → Hexanoyl-CoA (n-C6:0CoA) + NAD+  (cytosol)
   Genes: WP_077286100.1

Vitamins and Cofactor Biosynthesis
1. Acyl Carrier Protein Synthase (ACPS), EC 3.6.1.-
   CoA + H2O → 2 H+ + Pantetheine 4'-phosphate + Adenosine 3',5'-bisphosphate  (cytosol)
   Genes: WP_077285277.1
2. 5,10-methylenetetrahydrofolate reductase (FADH2) (MTHFR), EC 1.7.99.5
   FADH2 + H+ + 5,10-Methylenetetrahydrofolate → 5-Methyltetrahydrofolate + FAD  (cytosol)

Coenzymes and prosthetic groups
1. 4 amino 5 hydroxymethyl 2 methylpyrimidine synthetase (AHMMPS_1)
   5-amino-1-(5-phospho-D-ribosyl)imidazole + H2O → 4-Amino-5-hydroxymethyl-2-methylpyrimidine + Glycolaldehyde + 0.5 O2 + Phosphate  (cytosol)

IMP Biosynthesis
1. Phosphoribosylaminoimidazole carboxylase (AIRCr), EC 4.1.1.21
   5-amino-1-(5-phospho-D-ribosyl)imidazole + CO2 ⇌ 5-amino-1-(5-phospho-D-ribosyl)imidazole-4-carboxylate + H+  (cytosol)
   Genes: WP_077284489.1 and WP_077284490.1

Tryptophan metabolism
1. Aldehyde dehydrogenase (indole-3-acetaldehyde, NAD) (ALDD20x), EC 1.2.1.3
   H2O + NAD+ + Indole 3 acetaldehyde → 2 H+ + NADH + Indole 3 acetate  (cytosol)
   Genes: WP_077286102.1
2. Tryptophan transaminase (TRPTA), EC 2.6.1.27
   2-Oxoglutarate + L-Tryptophan ⇌ L-Glutamate + Indolepyruvate  (cytosol)
   Genes: WP_077287759.1

Glycine, serine and threonine metabolism
1. Betaine-aldehyde dehydrogenase (BETALDHx), EC 1.2.1.8
   Betaine aldehyde + H2O + NAD+ → Glycine betaine + 2 H+ + NADH  (cytosol)
   Genes: WP_077284597.1
2. SER AL (SER_AL), EC 4.3.1.19
   L-Serine → H+ + Pyruvate + Ammonia  (cytosol)
   Genes: WP_077284312.1

Alternate Carbon and Nitrogen source, Amines and Polyamines Metabolism
1. Betaine-aldehyde dehydrogenase (BETALDHy), EC 1.2.1.8
   Betaine aldehyde + H2O + NADP+ → Glycine betaine + 2 H+ + NADPH  (cytosol)
   Genes: WP_077284597.1

Other Amino Acid Metabolism
1. Choline dehydrogenase (CHOLD), EC 1.1.1.1
   Choline + NAD+ → Betaine aldehyde + H+ + NADH  (cytosol)
   Genes: WP_077284596.1 or WP_077285920.1

Membrane bioenergetics
1. Menauinol oxidase  72 protons (CYTB_B3)
   4 H+ [cytosol] + 0.5 O2 [cytosol] + Menaquinol 7 [cytosol] → H2O [cytosol] + 4 H+ [extracellular space] + Menaquinone 7 [cytosol]

Glycerolipid metabolism
1. Dihydroxyacetone kinase (DHAK), EC 2.7.1.29
   ATP + Dihydroxyacetone → ADP + Dihydroxyacetone phosphate + H+  (cytosol)
   Genes: WP_077285131.1
2. D-Glyceraldehyde dehydrogenase (GLYALDDr), EC 1.2.1.3
   D-Glyceraldehyde + H2O + NAD+ → (R)-Glycerate + 2 H+ + NADH  (cytosol)
   Genes: WP_077286102.1 or WP_077287107.1

Riboflavin metabolism
1. GTP cyclohydrolase II (GTPCII)
   GTP + 3 H2O → Formate + 2 H+ + Diphosphate + 2 5 Diamino 6 hydroxy 4 5 phosphoribosylamino pyrimidine  (cytosol)
   Genes: WP_077286379.1
2. Diaminohydroxyphosphoribosylaminopyrimidine deaminase (DHPPDA)
   H+ + H2O + 2 5 Diamino 6 hydroxy 4 5 phosphoribosylamino pyrimidine → 5-Amino-6-(5'-phosphoribosylamino)uracil + Ammonium  (cytosol)
   Genes: WP_077286378.1

Tetrahydrobiopterin
1. 6,7-dihydropteridine reductase (DHPR), EC 1.5.1.34
   H+ + NADH + 6,7-Dihydrobiopterin → NAD+ + Tetrahydrobiopterin  (cytosol)
   Genes: WP_077285090.1

Fatty acid activation
1. Fatty acid  CoA ligase  hexadecanoate (FACOAL160), EC 6.2.1.3
   ATP + CoA + Hexadecanoate (n-C16:0) → AMP + Palmitoyl-CoA (n-C16:0CoA) + Diphosphate  (cytosol)
   Genes: WP_077286799.1

Fructose and mannose metabolism
1. D Fructose 1 phosphate D glyceraldehyde 3 phosphate lyase (FBA2), EC 4.1.2.13
   D-Fructose 1-phosphate ⇌ Dihydroxyacetone phosphate + D-Glyceraldehyde  (cytosol)
2. D sorbitol dehydrogenase  D fructose producing (SBTD_D2), EC 1.1.1.15
   NAD+ + D-Sorbitol → D-Fructose + H+ + NADH  (cytosol)

Redox Metabolism
1. Formyl coa hydrolase (FCOAH2), EC 3.1.2.10
   Formyl-CoA + H2O → CoA + Formate + H+  (cytosol)

Methane metabolism
1. Formate dehydrogenase (FDH), EC 1.2.1.2
   Formate + NAD+ → CO2 + NADH  (cytosol)
   Genes: WP_077284922.1 and WP_077284923.1

Wood Ljungadhl Pathway
1. Formate Dehydrogenase(Ferredoxin dependent) (FDH7)
   CO2 + H+ + Ferredoxin (reduced form 4:2) → Formate + Ferredoxin (oxidized form 4:2)  (cytosol)
   Genes: WP_077286584.1

Photosynthesis
1. Ferredoxin---NADP+ reductase (FNOR), EC 1.18.1.2
   H+ + NADP+ + 2 Reduced ferredoxin ⇌ NADPH + 2 Oxidized ferredoxin  (cytosol)

Central Metabolism
1. Glycerol-3-phosphate dehydrogenase (FAD) (G3PD), EC 1.1.99.5
   FAD + Glycerol 3-phosphate → Dihydroxyacetone phosphate + FADH2  (cytosol)
   Genes: WP_077284628.1
2. 3-oxoacid CoA-transferase (Succinyl-CoA: acetoacetate) (OCOAT1), EC 2.8.3.5
   Acetoacetate + Succinyl-CoA → Acetoacetyl-CoA + Succinate  (cytosol)
   Genes: WP_077284850.1 or WP_077284851.1 or (WP_077284850.1 and WP_077284851.1)

Galactose metabolism
1. Galactose 1 phosphate uridylyltransferase (GALT), EC 2.7.7.64
   Alpha-D-Galactose 1-phosphate + H+ + UTP ⇌ Diphosphate + UDPgalactose  (cytosol)

Carbohydrates and related molecules
1. Glyoxalate carboligase (GLXCBL), EC 4.1.1.47
   2 Glyoxylate + H+ → CO2 + 2 Hydroxy 3 oxopropanoate  (cytosol)
2. 2 hydroxy 3 oxopropionate reductase  NAD (HOXPRx), EC 1.1.1, 1.1.1.60
   (R)-Glycerate + NAD+ ⇌ H+ + NADH + 2 Hydroxy 3 oxopropanoate  (cytosol)
   Genes: WP_077284715.1

Glutathione metabolism
1. Glutathione peridoxase (GTHPi), EC 1.11.1.9
   2 Reduced glutathione + Hydrogen peroxide → Oxidized glutathione + 2 H2O  (cytosol)
   Genes: WP_077284714.1 or WP_077286193.1

Terpenoid backbone biosynthesis
1. Hydroxymethylglutaryl-CoA lyase (HMGL), EC 4.1.3.4
   Hydroxymethylglutaryl CoA → Acetoacetate + Acetyl-CoA  (cytosol)
   Genes: WP_077284852.1

Citrate cycle (TCA cycle)
1. Isocitrate dehydrogenase (NAD) (ICDHx), EC 1.1.1.41
   Isocitrate + NAD+ ⇌ 2-Oxoglutarate + CO2 + NADH  (cytosol)
   Genes: WP_077284998.1

Channel-type facilitator
1. Potassium transport out via proton antiport (Kt3r)
   Potassium [cytosol] + H+ [extracellular space] → H+ [cytosol] + Potassium [extracellular space]
   Genes: WP_077286839.1 or WP_077286843.1 or WP_077286845.1

Respiratory chain
1. LDH D1 (LDH_D1)
   D-Lactate + Menaquinone 6 → Pyruvate + Menaquinol 6  (cytosol)
   Genes: WP_077285995.1

Polyprenyl Metabolism
1. 2C-methyl-D-erythritol 2,4 cyclodiphosphate dehydratase (MECDPDH)
   2-C-methyl-D-erythritol 2,4-cyclodiphosphate + H+ → 1-hydroxy-2-methyl-2-(E)-butenyl 4-diphosphate + H2O  (cytosol)
   Genes: WP_077285462.1

1 2 Propanediol Catabolism
1. Methylmalonate-semialdehyde dehydrogenase (propanol) (MMSAD2), EC 1.2.1.87
   CoA + NAD+ + Propanal ⇌ H+ + NADH + Propanoyl-CoA  (cytosol)

Other
1. Ammomnium proton dissociation (NH3c)
   H+ + Ammonia ⇌ Ammonium  (cytosol)
   Genes: none (spontaneous)

Biomass and maintenance functions
1. Nucleoside-triphosphatase (ATP) (NTP1), EC 3.6.4.9
   ATP + H2O → ADP + H+ + Phosphate  (cytosol)
   Genes: WP_077285117.1 or WP_077285731.1 or WP_077285791.1 or WP_077287345.1
2. ATP maintenance requirement (ATPM), EC 3.6.1.15, 3.6.1.3, 3.6.1.5
   ATP + H2O → ADP + H+ + Phosphate  (cytosol)
   Genes: none (spontaneous)

Nitrite metabolism
1. NTRARz
   Nitrate + Reduced thioredoxin → H2O + Nitrite + Oxidized thioredoxin  (cytosol)
   Genes: WP_077285155.1

Gluconeogenesis
1. Pyruvate dehydrogenase (lipoamide) (PDHa), EC 1.2.4.1
   H+ + Pyruvate + Lipoamide → CO2 + S-Acetyldihydrolipoamide  (cytosol)
   Genes: WP_077283740.1
2. Pyruvate dehydrogenase (dihydrolipoamide) reversible (PDHbr), EC 2.3.1.12
   CoA + S-Acetyldihydrolipoamide ⇌ Acetyl-CoA + Dihydrolipoamide  (cytosol)
   Genes: WP_077283738.1

Homogentisate Pathway
1. L-Phenylalanine,tetrahydrobiopterin:oxygen oxidoreductase (4-hydroxylating) Phenylalanine, tyrosine and tryptophan biosynthesis EC:1.14.16.1 (PHETHPTOX)
   O2 + L-Phenylalanine + Tetrahydrobiopterin → H2O + L-Tyrosine + 6,7-Dihydrobiopterin  (cytosol)
   Genes: WP_077285358.1

Vitamin B6 metabolism
1. Pyridoxine oxidase (PYDXNO), EC 1.4.3.5
   O2 + Pyridoxine → Hydrogen peroxide + Pyridoxal  (cytosol)
   Genes: WP_077285599.1

Pyridoxine Metabolism
1. Pyridoxal oxidase (PYDXO), EC 1.4.3.5
   2 Hydrogen peroxide + Pyridoxamine → 2 H2O + Ammonium + 0.5 O2 + Pyridoxal  (cytosol)
   Genes: WP_077285599.1

Pentose and glucuronate interconversions
1. RBK Dr (RBK_Dr), EC 2.7.1.16, 2.7.1.47
   ATP + D-Ribulose → ADP + H+ + D-Ribulose 5-phosphate  (cytosol)

Secondary transporters
1. D sorbitol transport in via proton symport (SBTt2)
   H+ [extracellular space] + D-Sorbitol [extracellular space] → H+ [cytosol] + D-Sorbitol [cytosol]
   Genes: WP_077284894.1

Oxidoreduction of electron transfer metabolites
1. Succinyl-coA reductase (NADPH) (SSCOARy), EC 1.2.1.76
   H+ + NADPH + Succinyl-CoA ⇌ CoA + NADP+ + Succinic semialdehyde  (cytosol)
   Genes: WP_077286539.1

Cofactor and Prosthetic Group Metabolism
1. Hydrogen peroxide reductase (thioredoxin) (THIORDXi), EC 1.11.1.16
   Hydrogen peroxide + Reduced thioredoxin → 2 H2O + Oxidized thioredoxin  (cytosol)
   Genes: (WP_077284378.1 and WP_077286470.1) or (WP_077284706.1 and WP_077286470.1) or (WP_077285203.1 and WP_077286470.1)

Aminosugar metabolism
1. UDP-N-acetyl-D-glucosamine 2-epimerase (Hydrolysis) (UAG2EMA), EC 5.1.3.7
   H2O + UDP-N-acetyl-D-glucosamine → N-Acetyl-D-mannosamine + H+ + UDP  (cytosol)
   Genes: WP_077286326.1 or WP_077287394.1

UREA CYCLE
1. Urease (UREA), EC 3.5.1.5
   2 H+ + H2O + Urea → CO2 + 2 Ammonium  (cytosol)
   Genes: WP_077285969.1 and WP_077285970.1 and WP_077285971.1

Nucleotides and nucleic acids
1. Uricase (URIC), EC 1.7.3.3
   2 H2O + O2 + Urate → Allantoin + CO2 + Hydrogen peroxide  (cytosol)